# Carbohydrate metabolism > nucleotide sugar biosynthesis > UDP-D-glucuronic acid biosynthesis > myo-inositol oxidation pathway (MIOP) > myo-inositol oxygenase

Organism: Oropetium thomaeum
Source: MapMan bin assignment (PLAZA 5.0)

Genes assigned to this bin (1):
- Ot_Chr2_g17631

Identifier: 3.13.3.2.1
Parent bin: Carbohydrate metabolism > nucleotide sugar biosynthesis > UDP-D-glucuronic acid biosynthesis > myo-inositol oxidation pathway (MIOP)
